EMBL GEMs Alteromonas stellipolaris LMG 21861: Murein Recycling
Organism: Alteromonas stellipolaris LMG 21861
24 reactions and 16 genes.
The model file names no subsystems; reactions are grouped by the subsystem or pathway that their identifiers have in BiGG, VMH, KEGG or MetaCyc, so a group may be only a fragment of its pathway.

reaction | equation | compartment | EC | gene rule | PMID
MDDEP4pp: Murein D,D-endopeptidase (murein4px4px4p) (periplasm) | H2O + Three disacharide linked murein units (tetrapeptide crosslinked tetrapeptide (A2pm->D-ala) & tetrapeptide corsslinked tetrapeptide (A2pm->D-ala)) (middle of chain) → Three disacharide linked murein units (tetrapeptide crosslinked tetrapeptide (A2pm->D-ala), one uncrosslinked tetrapaptide) (middle of chain) | periplasm | - | - | -
MLTGY4pp: Murein lytic transglycosylase (murein4px4p4p) (periplasm) | Three disacharide linked murein units (tetrapeptide crosslinked tetrapeptide (A2pm->D-ala), one uncrosslinked tetrapaptide) (middle of chain) → N-Acetyl-D-glucosamine(anhydrous)N-Acetylmuramyl-tetrapeptide + Two disacharide linked murein units, tetrapeptide corsslinked tetrapeptide (A2pm->D-ala) (middle of chain) | periplasm | - | WP_057791028.1 or mltF [WP_057793410_1] or WP_057794142.1 or WP_057794433.1 | -
AGM4Pt2pp: GlcNAc-anhMurNAc tetrapeptide transport in via proton symport (periplasm) | N-Acetyl-D-glucosamine(anhydrous)N-Acetylmuramyl-tetrapeptide [periplasm] + H+ [periplasm] → N-Acetyl-D-glucosamine(anhydrous)N-Acetylmuramyl-tetrapeptide [cytosol] + H+ [cytosol] | several | - | AVL56_RS02910 [WP_057794073_1] | -
AGM4PA: N-Acetyl-D-glucosamine(anhydrous)N-Acetylmuramyl-tetrapeptide amidase | N-Acetyl-D-glucosamine(anhydrous)N-Acetylmuramyl-tetrapeptide + H2O → L-alanine-D-glutamate-meso-2,6-diaminoheptanedioate-D-alanine + N-Acetyl-D-glucosamine(anhydrous)N-Acetylmuramic acid | cytosol | - | WP_057789982.1 | -
UM4PL: UDP-N-acetylmuramate:L-alanyl-gamma-D-glutamyl-meso-diaminopimelate-D-alanine ligase | L-alanine-D-glutamate-meso-2,6-diaminoheptanedioate-D-alanine + ATP + UDP-N-acetylmuramate → ADP + H+ + Phosphate + UDP-N-acetylmuramoyl-L-alanyl-D-gamma-glutamyl-meso-2,6-diaminopimelate-D-alanine | cytosol | - | WP_061996859.1 | -
UM4PCP: UDP-N-acetylmuramoyl-L-alanyl-D-gamma-glutamyl-meso-2,6-diaminopimelate-D-alanine L,D-carboxypeptidase | H2O + UDP-N-acetylmuramoyl-L-alanyl-D-gamma-glutamyl-meso-2,6-diaminopimelate-D-alanine → D-Alanine + UDP-N-acetylmuramoyl-L-alanyl-D-gamma-glutamyl-meso-2,6-diaminopimelate | cytosol | - | - | -
AGMH: N-Acetyl-D-glucosamine(anhydrous)N-Acetylmuramyl beta -1,4-N-acetylglucosaminidase | N-Acetyl-D-glucosamine(anhydrous)N-Acetylmuramic acid + H2O → N-Acetyl-D-glucosamine + 1,6-anhydrous-N-Acetylmuramate | cytosol | - | nagZ [WP_057796213_1] | -
ACGAMK: N-acetylglucosamine kinase | N-Acetyl-D-glucosamine + ATP → N-Acetyl-D-glucosamine 6-phosphate + ADP + H+ | cytosol | 2.7.1.59 | - | -
ANHMK: 1,6-anhydrous-N-Acetylmuramate kinase | 1,6-anhydrous-N-Acetylmuramate + ATP + H2O → N-acetylmuramate 6-phosphate + ADP + H+ | cytosol | - | WP_057789741.1 | -
AGM4PH: N-Acetyl-D-glucosamine(anhydrous)N-Acetylmuramyl-tetrapeptide beta -1,4-N-acetylglucosaminidase | N-Acetyl-D-glucosamine(anhydrous)N-Acetylmuramyl-tetrapeptide + H2O → N-Acetyl-D-glucosamine + 1,6-anhydrous-N-Acetylmuramyl-tetrapeptide | cytosol | - | nagZ [WP_057796213_1] | -
AM4PA: Anhydrous-N-Acetylmuramyl-tetrapeptide amidase | 1,6-anhydrous-N-Acetylmuramyl-tetrapeptide + H2O → L-alanine-D-glutamate-meso-2,6-diaminoheptanedioate-D-alanine + 1,6-anhydrous-N-Acetylmuramate | cytosol | - | WP_057789982.1 | -
MDDEP1pp: Murein D,D-endopeptidase (murein4px4p) (periplasm) | H2O + Two disacharide linked murein units, tetrapeptide corsslinked tetrapeptide (A2pm->D-ala) (middle of chain) → Two linked disacharide tetrapeptide murein units (uncrosslinked, middle of chain) | periplasm | - | - | -
MLTGY1pp: Murein lytic transglycosylase (murein4p4p) (periplasm) | Two linked disacharide tetrapeptide murein units (uncrosslinked, middle of chain) → 2 N-Acetyl-D-glucosamine(anhydrous)N-Acetylmuramyl-tetrapeptide | periplasm | - | WP_057791028.1 or mltF [WP_057793410_1] or WP_057794142.1 or WP_057794433.1 | -
MLDEP2pp: Murein L,D-endopeptidase (murein5px3p) (periplasm) | H2O + Two disacharide linked murein units, pentapeptide corsslinked tripeptide (A2pm->A2pm) (middle of chain) → Two linked disacharide pentapeptide and tripeptide murein units (uncrosslinked, middle of chain) | periplasm | - | WP_057789962.1 or WP_057792253.1 or WP_057794121.1 or WP_057794308.1 or WP_057796288.1 or bepA [WP_061093579_1] | -
MLTGY2pp: Murein lytic transglycosylase (murein4p3p) (periplasm) | Two linked disacharide tetrapeptide and tripeptide murein units (uncrosslinked, middle of chain) → N-Acetyl-D-glucosamine(anhydrous)N-Acetylmuramyl-tripeptide + N-Acetyl-D-glucosamine(anhydrous)N-Acetylmuramyl-tetrapeptide | periplasm | - | WP_057791028.1 or mltF [WP_057793410_1] or WP_057794142.1 or WP_057794433.1 | -
AGM3PApp: N-Acetyl-D-glucosamine(anhydrous)N-Acetylmuramyl-tripeptide amidase (periplasm) | N-Acetyl-D-glucosamine(anhydrous)N-Acetylmuramyl-tripeptide + H2O → L-alanine-D-glutamate-meso-2,6-diaminoheptanedioate + N-Acetyl-D-glucosamine(anhydrous)N-Acetylmuramic acid | periplasm | - | WP_057795585.1 | -
3PEPTabcpp: Tripeptide (LalaDgluMdap) transport via ABC system (periplasm) | ATP [cytosol] + H2O [cytosol] + L-alanine-D-glutamate-meso-2,6-diaminoheptanedioate [periplasm] → L-alanine-D-glutamate-meso-2,6-diaminoheptanedioate [cytosol] + ADP [cytosol] + H+ [cytosol] + Phosphate [cytosol] | several | - | - | -
UM3PL: UDP-N-acetylmuramate:L-alanyl-gamma-D-glutamyl-meso-diaminopimelate ligase | L-alanine-D-glutamate-meso-2,6-diaminoheptanedioate + ATP + UDP-N-acetylmuramate → ADP + H+ + Phosphate + UDP-N-acetylmuramoyl-L-alanyl-D-gamma-glutamyl-meso-2,6-diaminopimelate | cytosol | - | WP_061996859.1 | -
AGMt2pp: GlcNAc-anhMurNAc transport in via proton symport (periplasm) | N-Acetyl-D-glucosamine(anhydrous)N-Acetylmuramic acid [periplasm] + H+ [periplasm] → N-Acetyl-D-glucosamine(anhydrous)N-Acetylmuramic acid [cytosol] + H+ [cytosol] | several | - | AVL56_RS02910 [WP_057794073_1] | -
AGM3Pt2pp: GlcNAc-anhMurNAc tripeptide transport in via proton symport (periplasm) | N-Acetyl-D-glucosamine(anhydrous)N-Acetylmuramyl-tripeptide [periplasm] + H+ [periplasm] → N-Acetyl-D-glucosamine(anhydrous)N-Acetylmuramyl-tripeptide [cytosol] + H+ [cytosol] | several | - | AVL56_RS02910 [WP_057794073_1] | -
AGM3PA: N-Acetyl-D-glucosamine(anhydrous)N-Acetylmuramyl-tripeptide amidase | N-Acetyl-D-glucosamine(anhydrous)N-Acetylmuramyl-tripeptide + H2O → L-alanine-D-glutamate-meso-2,6-diaminoheptanedioate + N-Acetyl-D-glucosamine(anhydrous)N-Acetylmuramic acid | cytosol | - | WP_057789982.1 | -
AGM3PH: N-Acetyl-D-glucosamine(anhydrous)N-Acetylmuramyl-tripeptide beta -1,4-N-acetylglucosaminidase | N-Acetyl-D-glucosamine(anhydrous)N-Acetylmuramyl-tripeptide + H2O → N-Acetyl-D-glucosamine + 1,6-anhydrous-N-Acetylmuramyl-tripeptide | cytosol | - | nagZ [WP_057796213_1] | -
AM3PA: Anhydrous-N-Acetylmuramyl-tripeptide amidase | 1,6-anhydrous-N-Acetylmuramyl-tripeptide + H2O → L-alanine-D-glutamate-meso-2,6-diaminoheptanedioate + 1,6-anhydrous-N-Acetylmuramate | cytosol | - | WP_057789982.1 | -
MLTGY3pp: Murein lytic transglycosylase (murein3p3p) (periplasm) | Two linked disacharide tripeptide murein units (uncrosslinked, middle of chain) → 2 N-Acetyl-D-glucosamine(anhydrous)N-Acetylmuramyl-tripeptide | periplasm | - | WP_057791028.1 or mltF [WP_057793410_1] or WP_057794142.1 or WP_057794433.1 | -